Organism: Zoysia japonica ssp. nagirizaki
Source: MapMan bin assignment (PLAZA 5.0)

Genes assigned to this bin (3):
- Zjn_sc00013.1.g07240.1.sm.mkhc
- Zjn_sc00014.1.g07370.1.sm.mkhc
- Zjn_sc00051.1.g00970.1.am.mkhc

MapMan bin: Protein biosynthesis > ribosome biogenesis > small ribosomal subunit (SSU) > SSU proteome > component RPS15
Identifier: 17.1.3.1.16
Parent bin: Protein biosynthesis > ribosome biogenesis > small ribosomal subunit (SSU) > SSU proteome
